Pathway: Mismatch repair - Spiroplasma chinense
KEGG pathway schi03430
Organism: Spiroplasma chinense (Prokaryotes > Bacteria > Mycoplasmatota > Spiroplasma)
The steps and any description are KEGG's general ones. This genome's genes are matched to them by orthology.
Class: Genetic Information Processing > Replication and repair

DNA mismatch repair (MMR) is a highly conserved biological pathway that plays a key role in maintaining genomic stability. MMR corrects DNA mismatches generated during DNA replication, thereby preventing mutations from becoming permanent in dividing cells. MMR also suppresses homologous recombination and was recently shown to play a role in DNA damage signaling. Defects in MMR are associated with genome-wide instability, predisposition to certain types of cancer including HNPCC, resistance to certain chemotherapeutic agents, and abnormalities in meiosis and sterility in mammalian systems. The Escherichia coli MMR pathway has been extensively studied and is well characterized. In E. coli, the mismatch-activated MutS-MutL-ATP complex licenses MutH to incise the nearest unmethylated GATC sequence. UvrD and an exonuclease generate a gap. This gap is filled by pol III and DNA ligase. The GATC sites are then methylated by Dam. Several human MMR proteins have been identified based on their homology to E. coli MMR proteins. These include human homologs of MutS and MutL. Although E. coli MutS and MutL proteins are homodimers, human MutS and MutL homologs are heterodimers. The role of hemimethylated dGATC sites as a signal for strand discrimination is not conserved from E. coli to human. Human MMR is presumed to be nick-directed in vivo, and is thought to discriminate daughter and template strands using a strand-specific nick.

Genes
- pcrA (SCHIN_v1c01420): ATP-dependent DNA helicase [K03657; EC 5.6.2.4]
- xseA (SCHIN_v1c06800): exodeoxyribonuclease VII large subunit [K03601; EC 3.1.11.6]
- xseB (SCHIN_v1c06810): exodeoxyribonuclease VII small subunit [K03602; EC 3.1.11.6]
- ssb (SCHIN_v1c00240): single-strand DNA-binding protein [K03111]
- ssb (SCHIN_v1c04560): single-strand DNA-binding protein [K03111]
- dnaE (SCHIN_v1c10170): DNA polymerase III subunit alpha [K02337; EC 2.7.7.7]
- polC (SCHIN_v1c08680): DNA polymerase III subunit alpha [K03763; EC 2.7.7.7]
- dnaN (SCHIN_v1c00020): DNA polymerase III subunit beta [K02338; EC 2.7.7.7]
- dnaX (SCHIN_v1c00070): DNA polymerase III subunit gamma/tau [K02343; EC 2.7.7.7]
- holA (SCHIN_v1c06950): DNA polymerase III subunit delta [K02340; EC 2.7.7.7]
- holB (SCHIN_v1c00100): DNA polymerase III subunit delta' [K02341; EC 2.7.7.7]
- ligA (SCHIN_v1c01620): NAD-dependent DNA ligase [K01972; EC 6.5.1.2]
